Organism: Homo sapiens

Components:
SLC39A5 (Zinc transporter ZIP5, UniProt Q6ZMH5)
UNC5B (Netrin receptor UNC5B, UniProt Q8IZJ1)
CYSTM1 (Cysteine-rich transmembrane module-containing protein 1, UniProt Q9H1C7)

hu.MAP: huMAP3_06114.1
Evidence: machine learning method evidence used in automatic assertion (ECO:0008004)

Complex: Predicted complex CYSTM1-SLC39A5-UNC5B
Complex Portal accession: CPX-13038